Flavin biosynthesis

Organism: Cucumis sativus
Source: Plant Reactome R-CSA-1119379; GO: FAD biosynthetic process (GO:0006747)

Inferred computationally, by protein orthology, from the curated rice pathway; names of forms and residue numbers follow that pathway's proteins.

Part of: Cofactor biosyntheses

Steps in order:

Step 1: GTP cyclohydrolase II
Inputs: 3 H2O + GTP
Outputs: 2,5-diamino-6-(ribosylamino)-4-(3H)-pyrimidinone 5'-phosphate + PPi + HCOOH
Takes place in: cytosol
Enzyme or catalyst: Homologues of riboflavin biosynthesis protein ribAB (LOC_OS02G36340.1), GTP cyclohydrolase II activity (EC 3.5.4.25)
Where:
  2,5-diamino-6-(ribosylamino)-4-(3H)-pyrimidinone 5'-phosphate = 2,5-diamino-4-hydroxy-6-(5-phosphoribosylamino)pyrimidine
  HCOOH = formate
  Homologues of riboflavin biosynthesis protein ribAB (LOC_OS02G36340.1) = any of LOC101222220, Csa_4G111580, LOC101212510
Next: step 2

Step 2: diaminohydroxyphosphoribosylaminopyrimidine deaminase
Inputs: 2,5-diamino-6-(ribosylamino)-4-(3H)-pyrimidinone 5'-phosphate + H2O
Outputs: 5-amino-6-(5'-phosphoribosylamino)uracil + NH3
Takes place in: cytosol
Enzyme or catalyst: LOC101202904, diaminohydroxyphosphoribosylaminopyrimidine deaminase activity (EC 3.5.4.26)
Where:
  5-amino-6-(5'-phosphoribosylamino)uracil = 5-amino-6-(5-phospho-beta-D-ribosylamino)uracil
Next: step 3

Step 3: 5-amino-6-(5-phosphoribosylamino)uracil reductase
Inputs: 5-amino-6-(5'-phosphoribosylamino)uracil + NADPH + H+
Outputs: 5-amino-6-(5'-phosphoribitylamino)uracil + NADP+
Takes place in: cytosol
Enzyme or catalyst: LOC101202904, 5-amino-6-(5-phosphoribosylamino)uracil reductase activity (EC 1.1.1.193)
Where:
  5-amino-6-(5'-phosphoribitylamino)uracil = 5-amino-6-(5-phospho-D-ribitylamino)uracil

Step 4: riboflavin synthase
Inputs: 6,7-dimethyl-8-(1-D-ribityl)lumazine
Outputs: 5-amino-6-ribitylamino-2,4(1H,3H)-pyrimidinedione + RIB
Takes place in: cytosol
Enzyme or catalyst: Csa_6G366300, riboflavin synthase activity (EC 2.5.1.9)
Where:
  5-amino-6-ribitylamino-2,4(1H,3H)-pyrimidinedione = 5-amino-6-(D-ribitylamino)uracil
  RIB = riboflavin(1-)
Next: step 5

Step 5: riboflavin kinase
Inputs: RIB + ATP
Outputs: FMN + ADP
Takes place in: cytosol
Enzyme or catalyst: riboflavin kinase, riboflavin kinase activity (EC 2.7.1.26)
Where:
  riboflavin kinase = any of LOC101204867, LOC101215305
Next: step 6

Step 6: FAD synthetase
Inputs: FMN + ATP
Outputs: FAD + PPi
Takes place in: cytosol
Enzyme or catalyst: LOC101215305, FMN adenylyltransferase activity (EC 2.7.7.2)

Participating genes (7): Csa_4G111580, Csa_6G366300, LOC101202904, LOC101204867, LOC101212510, LOC101215305, LOC101222220